Organism: Methylocapsa D3K7, genome GCF_029855125.1 (Alphaproteobacteria); 1 of 46 orthologous groups of one pathway present.

- Csa3, CRISPR-associated protein Csa3, CARF domain (COG3415): QEV83_RS00810 (WP_280128127.1, 315 aa), QEV83_RS05790 (WP_280130282.1, 378 aa), QEV83_RS05795 (WP_280127821.1, 356 aa), QEV83_RS09160 (WP_280130879.1, 136 aa), QEV83_RS13790 (WP_280128289.1, 315 aa), QEV83_RS18315 (WP_280129081.1, 315 aa)
Not found in this genome: Cas3 (COG1203), Csm5 (COG1332), Cmr4 (COG1336), Csm3 (COG1337), Cas2 (COG1343), Cas10 (COG1353), Cmr1 (COG1367), Csm2 (COG1421), Cas4 (COG1468), Csx1 (COG1517), Cas1 (COG1518), Csm4 (COG1567), Cas6 (COG1583), Cmr6 (COG1604), Cas5 (COG1688), Cmr3 (COG1769), Cas7 (COG1857), Cas3 (COG2254), Cmr5 (COG3337), Cas9 (COG3513), Cas7 (COG3649), Csm6 (COG4006), Cas4 (COG4343), Cas6a (COG5551), Cas10d (COG5930), Cas12a (COG5931), Cas3f (COG5932), Cas5f (COG5933), Cas6e (COG5934), Cas6f (COG5935), Cas7f (COG5936), Cas8a4 (COG5937), Cas8b1 (COG5938), Cas8b2 (COG5939), Cas8b3 (COG5940), Cas8c (COG5941), Cas8e (COG5942), Cas8f (COG5943), Cas8g1 (COG5944), Csb1gr7 (COG5945), Csb5gr5 (COG5946), Csc1gr5 (COG5947), Csc2gr7 (COG5948), Cse2gr11 (COG5949), Csx10gr5 (COG5950)

Pathway or system: CRISPR-Cas system.
